# Solute transport > carrier-mediated transport > APC superfamily > NCS-2 family

Organism: Tarenaya hassleriana
Source: MapMan bin assignment (PLAZA 5.0)

Solute transport > carrier-mediated transport > APC superfamily > NCS-2 family > purine transporter (AZG) (2):
THA.LOC104811606 THA.LOC104816516

Solute transport > carrier-mediated transport > APC superfamily > NCS-2 family > solute transporter (NAT) (13):
- THA.LOC104798975
- THA.LOC104799706
- THA.LOC104803690
- THA.LOC104808303
- THA.LOC104808877
- THA.LOC104814261
- THA.LOC104815212
- THA.LOC104815731
- THA.LOC104818225
- THA.LOC104821463
- THA.LOC104824914
- THA.LOC104825598
- THA.LOC104826405

Identifier: 24.2.3.3
Parent bin: Solute transport > carrier-mediated transport > APC superfamily
Child terms with annotated genes: Solute transport > carrier-mediated transport > APC superfamily > NCS-2 family > purine transporter (AZG) (2); Solute transport > carrier-mediated transport > APC superfamily > NCS-2 family > solute transporter (NAT) (13)
